Organism: Lonicera japonica
Source: MapMan bin assignment (PLAZA 5.0)

Genes assigned to this bin (1):
- Lj1A881T80

MapMan bin: Phytohormone action > gibberellin > modification and degradation > SAM-dependent carboxyl methyltransferase (GAMT)
Identifier: 11.6.3.2
Parent bin: Phytohormone action > gibberellin > modification and degradation
